# Purine metabolism - Luteitalea pratensis
KEGG pathway abac00230
Organism: Luteitalea pratensis (Prokaryotes > Bacteria > Acidobacteriota > Luteitalea)
The steps and any description are KEGG's general ones. This genome's genes are matched to them by orthology.
Class: Metabolism > Nucleotide metabolism

De novo purine biosynthesis, PRPP + glutamine => IMP (module M00048, complete in this genome):
1) 5-Phospho-alpha-D-ribose 1-diphosphate + L-Glutamine => 5-Phosphoribosylamine. 5-Phosphoribosylamine + Diphosphate + L-Glutamate <=> L-Glutamine + 5-Phospho-alpha-D-ribose 1-diphosphate + H2O (R01072, EC 2.4.2.14). Catalysed by amidophosphoribosyltransferase: purF (LuPra_00543).
2) 5-Phosphoribosylamine => 5'-Phosphoribosylglycinamide. ATP + 5-Phosphoribosylamine + Glycine <=> ADP + Orthophosphate + 5'-Phosphoribosylglycinamide (R04144, EC 6.3.4.13). Catalysed by phosphoribosylamine---glycine ligase: purD (LuPra_00535).
3) 5'-Phosphoribosylglycinamide => 5'-Phosphoribosyl-N-formylglycinamide. 10-Formyltetrahydrofolate + 5'-Phosphoribosylglycinamide <=> Tetrahydrofolate + 5'-Phosphoribosyl-N-formylglycinamide (R04325, EC 2.1.2.2). Catalysed by phosphoribosylglycinamide formyltransferase 1: purN (LuPra_00547).
4) 5'-Phosphoribosyl-N-formylglycinamide => 2-(Formamido)-N1-(5'-phosphoribosyl)acetamidine. ATP + 5'-Phosphoribosyl-N-formylglycinamide + L-Glutamine + H2O <=> ADP + Orthophosphate + 2-(Formamido)-N1-(5'-phosphoribosyl)acetamidine + L-Glutamate (R04463, EC 6.3.5.3). Catalysed by phosphoribosylformylglycinamidine synthase subunit PurS: LuPra_00539; phosphoribosylformylglycinamidine synthase subunit PurQ / glutaminase: purQ (LuPra_00540); phosphoribosylformylglycinamidine synthase subunit PurL: purL (LuPra_00542).
5) 2-(Formamido)-N1-(5'-phosphoribosyl)acetamidine => Aminoimidazole ribotide. ATP + 2-(Formamido)-N1-(5'-phosphoribosyl)acetamidine <=> ADP + Orthophosphate + Aminoimidazole ribotide (R04208, EC 6.3.3.1). Catalysed by phosphoribosylformylglycinamidine cyclo-ligase: purM (LuPra_00545).
6) Aminoimidazole ribotide => 5-Carboxyamino-1-(5-phospho-D-ribosyl)imidazole. ATP + Aminoimidazole ribotide + HCO3- <=> ADP + Orthophosphate + 5-Carboxyamino-1-(5-phospho-D-ribosyl)imidazole (R07404, EC 6.3.4.18). Catalysed by 5-(carboxyamino)imidazole ribonucleotide synthase: purK (LuPra_06123).
7) 5-Carboxyamino-1-(5-phospho-D-ribosyl)imidazole <=> 1-(5-Phospho-D-ribosyl)-5-amino-4-imidazolecarboxylate (R07405, EC 5.4.99.18). Catalysed by 5-(carboxyamino)imidazole ribonucleotide mutase: purE (LuPra_06124).
8) 1-(5-Phospho-D-ribosyl)-5-amino-4-imidazolecarboxylate <=> 1-(5'-Phosphoribosyl)-5-amino-4-(N-succinocarboxamide)-imidazole. ATP + 1-(5-Phospho-D-ribosyl)-5-amino-4-imidazolecarboxylate + L-Aspartate <=> ADP + Orthophosphate + 1-(5'-Phosphoribosyl)-5-amino-4-(N-succinocarboxamide)-imidazole (R04591, EC 6.3.2.6). Catalysed by phosphoribosylaminoimidazole-succinocarboxamide synthase: purC (LuPra_04239).
9) 1-(5'-Phosphoribosyl)-5-amino-4-(N-succinocarboxamide)-imidazole <=> 1-(5'-Phosphoribosyl)-5-amino-4-imidazolecarboxamide. 1-(5'-Phosphoribosyl)-5-amino-4-(N-succinocarboxamide)-imidazole <=> Fumarate + 1-(5'-Phosphoribosyl)-5-amino-4-imidazolecarboxamide (R04559, EC 4.3.2.2). Catalysed by adenylosuccinate lyase: purB (LuPra_00538).
10) 1-(5'-Phosphoribosyl)-5-amino-4-imidazolecarboxamide => 1-(5'-Phosphoribosyl)-5-formamido-4-imidazolecarboxamide. 10-Formyltetrahydrofolate + 1-(5'-Phosphoribosyl)-5-amino-4-imidazolecarboxamide <=> Tetrahydrofolate + 1-(5'-Phosphoribosyl)-5-formamido-4-imidazolecarboxamide (R04560, EC 2.1.2.3). Catalysed by phosphoribosylaminoimidazolecarboxamide formyltransferase / IMP cyclohydrolase: purH (LuPra_04928).
11) 1-(5'-Phosphoribosyl)-5-formamido-4-imidazolecarboxamide <=> IMP. IMP + H2O <=> 1-(5'-Phosphoribosyl)-5-formamido-4-imidazolecarboxamide (R01127, EC 3.5.4.10). Catalysed by phosphoribosylaminoimidazolecarboxamide formyltransferase / IMP cyclohydrolase: purH.

Adenine ribonucleotide degradation, AMP => Urate (module M00958, complete in this genome):
1) AMP => IMP. Reaction R00181. No gene is listed for this step.
2) IMP => Inosine. IMP + H2O <=> Inosine + Orthophosphate (R01126, EC 3.1.3.5). Catalysed by 5'/3'-nucleotidase: surE (LuPra_03690); 5'-nucleotidase / UDP-sugar diphosphatase: yhcR (LuPra_01191).
3) From the substrate of step 1: AMP => Adenosine. AMP + H2O <=> Adenosine + Orthophosphate (R00183, EC 3.1.3.5). Catalysed by 5'/3'-nucleotidase: surE; 5'-nucleotidase / UDP-sugar diphosphatase: yhcR.
4) Adenosine => Inosine. Adenosine + H2O <=> Inosine + Ammonia (R01560, EC 3.5.4.4). Catalysed by purine-nucleoside/S-methyl-5'-thioadenosine phosphorylase / adenosine deaminase: yfiH (LuPra_05899).
5) Inosine <=> Hypoxanthine. Inosine + Orthophosphate <=> Hypoxanthine + alpha-D-Ribose 1-phosphate (R01863, EC 2.4.2.1). Catalysed by purine-nucleoside phosphorylase: punA (LuPra_04756); purine-nucleoside/S-methyl-5'-thioadenosine phosphorylase / adenosine deaminase: yfiH.
6) Hypoxanthine => Xanthine. Hypoxanthine + NAD+ + H2O <=> Xanthine + NADH + H+ (R01768, EC 1.17.1.4). Catalysed by xanthine dehydrogenase YagS FAD-binding subunit: hcrB_1 (LuPra_05247), hcrB_2 (LuPra_06213); xanthine dehydrogenase small subunit: hcrC_1 (LuPra_00180); xanthine dehydrogenase large subunit: xdhA_1 (LuPra_00181); xanthine dehydrogenase YagT iron-sulfur-binding subunit: hcrC_2 (LuPra_05250), cutS_2 (LuPra_06211).
7) Xanthine => Urate. Xanthine + NAD+ + H2O <=> Urate + NADH + H+ (R02103, EC 1.17.1.4). Catalysed by xanthine dehydrogenase YagS FAD-binding subunit: hcrB_1, hcrB_2; xanthine dehydrogenase small subunit: hcrC_1; xanthine dehydrogenase large subunit: xdhA_1; xanthine dehydrogenase YagT iron-sulfur-binding subunit: hcrC_2, cutS_2.

Guanine ribonucleotide biosynthesis, IMP => GDP,GTP (module M00050, complete in this genome):
1) IMP => Xanthosine 5'-phosphate. IMP + NAD+ + H2O <=> Xanthosine 5'-phosphate + NADH + H+ (R01130, EC 1.1.1.205). Catalysed by IMP dehydrogenase: guaB (LuPra_03460).
2) Xanthosine 5'-phosphate => GMP. ATP + Xanthosine 5'-phosphate + Ammonia <=> AMP + Diphosphate + GMP (R01230, EC 6.3.5.2). Catalysed by GMP synthase (glutamine-hydrolysing): guaA (LuPra_03532). Alternatively: ATP + Xanthosine 5'-phosphate + L-Glutamine + H2O <=> AMP + Diphosphate + GMP + L-Glutamate (R01231, EC 6.3.5.2). Catalysed by GMP synthase (glutamine-hydrolysing): guaA.
3) GMP <=> GDP. ATP + GMP <=> ADP + GDP (R00332, EC 2.7.4.8). Catalysed by guanylate kinase: gmk (LuPra_03833).
4) GDP <=> GTP. ATP + GDP <=> ADP + GTP (R00330, EC 2.7.4.6). Catalysed by nucleoside-diphosphate kinase: ndk (LuPra_04154).

Adenine ribonucleotide biosynthesis, IMP => ADP,ATP (module M00049, complete in this genome):
1) IMP => N6-(1,2-Dicarboxyethyl)-AMP. GTP + IMP + L-Aspartate <=> GDP + Orthophosphate + N6-(1,2-Dicarboxyethyl)-AMP (R01135, EC 6.3.4.4). Catalysed by adenylosuccinate synthase: purA (LuPra_04058).
2) N6-(1,2-Dicarboxyethyl)-AMP => AMP. N6-(1,2-Dicarboxyethyl)-AMP <=> Fumarate + AMP (R01083, EC 4.3.2.2). Catalysed by adenylosuccinate lyase: purB.
3) AMP <=> ADP. ATP + AMP <=> 2 ADP (R00127, EC 2.7.4.3). Catalysed by adenylate kinase: adk (LuPra_04858).
4) ADP <=> ATP. ATP + NDP <=> ADP + Nucleoside triphosphate (R00331, EC 2.7.4.6). Catalysed by nucleoside-diphosphate kinase: ndk.

Purine degradation, xanthine => urea (module M00546, partly present):
1) Xanthine => Urate. Reaction R02103 (hcrB_1, hcrB_2, hcrC_1, xdhA_1, hcrC_2, cutS_2), as in step 7 of module M00958.
2) Urate => 5-Hydroxyisourate. Urate + Oxygen + H2O <=> 5-Hydroxyisourate + Hydrogen peroxide (R02106, EC 1.7.3.3). Catalysed by urate oxidase / 2-oxo-4-hydroxy-4-carboxy-5-ureidoimidazoline decarboxylase: pucL_1 (LuPra_02263).
3) 5-Hydroxyisourate => 5-Hydroxy-2-oxo-4-ureido-2,5-dihydro-1H-imidazole-5-carboxylate. 5-Hydroxyisourate + H2O <=> 5-Hydroxy-2-oxo-4-ureido-2,5-dihydro-1H-imidazole-5-carboxylate (R06601, EC 3.5.2.17). Catalysed by 5-hydroxyisourate hydrolase: pucM (LuPra_02262).
4) 5-Hydroxy-2-oxo-4-ureido-2,5-dihydro-1H-imidazole-5-carboxylate => (S)-Allantoin. 5-Hydroxy-2-oxo-4-ureido-2,5-dihydro-1H-imidazole-5-carboxylate <=> (S)-Allantoin + CO2 (R06604, EC 4.1.1.97). Catalysed by 2-oxo-4-hydroxy-4-carboxy-5-ureidoimidazoline decarboxylase: pucL_2 (LuPra_02264); urate oxidase / 2-oxo-4-hydroxy-4-carboxy-5-ureidoimidazoline decarboxylase: pucL_1.
5) (S)-Allantoin <=> Allantoate. (S)-Allantoin + H2O <=> Allantoate (R02425, EC 3.5.2.5). Catalysed by allantoinase: allB_2 (LuPra_02260).
6) Allantoate <=> Urea. Reaction R02422. No gene is listed for this step.

Deoxyribonucleotide biosynthesis, ADP/GDP/CDP/UDP => dATP/dGTP/dCTP/dUTP (module M00053, partly present):
1) ADP => dADP. dADP + Thioredoxin disulfide + H2O <=> Thioredoxin + ADP (R02017, EC 1.17.4.1). Catalysed by ribonucleoside-diphosphate reductase alpha chain: nrdJ (LuPra_05458).
2) dADP <=> dATP. ATP + dADP <=> ADP + dATP (R01137, EC 2.7.4.6). Catalysed by nucleoside-diphosphate kinase: ndk.
3) New starting compound: GDP => dGDP. dGDP + Thioredoxin disulfide + H2O <=> GDP + Thioredoxin (R02019, EC 1.17.4.1). Catalysed by ribonucleoside-diphosphate reductase alpha chain: nrdJ.
4) dGDP <=> dGTP. ATP + dGDP <=> ADP + dGTP (R01857, EC 2.7.4.6). Catalysed by nucleoside-diphosphate kinase: ndk.
5) New starting compound: CDP => dCDP. dCDP + Thioredoxin disulfide + H2O <=> Thioredoxin + CDP (R02024, EC 1.17.4.1). Catalysed by ribonucleoside-diphosphate reductase alpha chain: nrdJ.
6) dCDP => dCTP. ATP + dCDP <=> ADP + dCTP (R02326, EC 2.7.4.6). Catalysed by nucleoside-diphosphate kinase: ndk.
7) New starting compound: UDP => dUDP. dUDP + Thioredoxin disulfide + H2O <=> Thioredoxin + UDP (R02018, EC 1.17.4.1). Catalysed by ribonucleoside-diphosphate reductase alpha chain: nrdJ.
8) dUDP => dUTP. ATP + dUDP <=> ADP + dUTP (R02331, EC 2.7.4.6). Catalysed by nucleoside-diphosphate kinase: ndk.

Guanine ribonucleotide degradation, GMP => Urate (module M00959, partly present):
1) GMP => Guanosine. GMP + H2O <=> Guanosine + Orthophosphate (R01227, EC 3.1.3.5). Catalysed by 5'/3'-nucleotidase: surE; 5'-nucleotidase / UDP-sugar diphosphatase: yhcR.
2) Guanosine <=> Guanine. Guanosine + Orthophosphate <=> Guanine + alpha-D-Ribose 1-phosphate (R02147, EC 2.4.2.1). Catalysed by purine-nucleoside phosphorylase: punA; purine-nucleoside/S-methyl-5'-thioadenosine phosphorylase / adenosine deaminase: yfiH.
3) Guanine => Xanthine. Reaction R01676. No gene is listed for this step.
4) Xanthine => Urate. Reaction R02103 (hcrB_1, hcrB_2, hcrC_1, xdhA_1, hcrC_2, cutS_2), as in step 7 of module M00958.

Further reactions:
  D-Ribose 5-phosphate => 5-Phospho-alpha-D-ribose 1-diphosphate. ATP + D-Ribose 5-phosphate <=> AMP + 5-Phospho-alpha-D-ribose 1-diphosphate (R01049, EC 2.7.6.1). Catalysed by ribose-phosphate pyrophosphokinase: prs (LuPra_04920).
  1-(5'-Phosphoribosyl)-5-amino-4-imidazolecarboxamide <=> 5-Amino-4-imidazolecarboxyamide. 1-(5'-Phosphoribosyl)-5-amino-4-imidazolecarboxamide + Diphosphate <=> 5-Amino-4-imidazolecarboxyamide + 5-Phospho-alpha-D-ribose 1-diphosphate (R04378, EC 2.4.2.7). Catalysed by adenine phosphoribosyltransferase: apt (LuPra_03681).
  Hypoxanthine => IMP. IMP + Diphosphate <=> Hypoxanthine + 5-Phospho-alpha-D-ribose 1-diphosphate (R01132, EC 2.4.2.8). Catalysed by hypoxanthine phosphoribosyltransferase: hpt (LuPra_03255).
  Adenine <=> Deoxyadenosine. Deoxyadenosine + Orthophosphate <=> Adenine + 2-Deoxy-D-ribose 1-phosphate (R02557, EC 2.4.2.1). Catalysed by purine-nucleoside phosphorylase: punA.
  dAMP <=> dADP. ATP + dAMP <=> ADP + dADP (R01547, EC 2.7.4.3). Catalysed by adenylate kinase: adk.
  dAMP <=> Deoxyadenosine. dAMP + H2O <=> Deoxyadenosine + Orthophosphate (R02088, EC 3.1.3.5). Catalysed by 5'/3'-nucleotidase: surE; 5'-nucleotidase / UDP-sugar diphosphatase: yhcR.
  Deoxyinosine <=> Hypoxanthine. Deoxyinosine + Orthophosphate <=> Hypoxanthine + 2-Deoxy-D-ribose 1-phosphate (R02748, EC 2.4.2.1). Catalysed by purine-nucleoside phosphorylase: punA.
  AMP <=> Adenine. AMP + Diphosphate <=> Adenine + 5-Phospho-alpha-D-ribose 1-diphosphate (R00190, EC 2.4.2.7). Catalysed by adenine phosphoribosyltransferase: apt.
  Adenosine <=> AMP. ATP + Adenosine <=> ADP + AMP (R00185, EC 2.7.1.20). Catalysed by adenosine kinase: adoK (LuPra_04463).
  Adenosine <=> Adenine. Adenosine + Orthophosphate <=> Adenine + alpha-D-Ribose 1-phosphate (R01561, EC 2.4.2.1). Catalysed by purine-nucleoside phosphorylase: punA; purine-nucleoside/S-methyl-5'-thioadenosine phosphorylase / adenosine deaminase: yfiH.
  Xanthine => Xanthosine 5'-phosphate. Xanthosine 5'-phosphate + Diphosphate <=> Xanthine + 5-Phospho-alpha-D-ribose 1-diphosphate (R02142, EC 2.4.2.8). Catalysed by hypoxanthine phosphoribosyltransferase: hpt.
  Xanthosine 5'-phosphate => Xanthosine. Xanthosine 5'-phosphate + H2O <=> Xanthosine + Orthophosphate (R02719, EC 3.1.3.5). Catalysed by 5'/3'-nucleotidase: surE; 5'-nucleotidase / UDP-sugar diphosphatase: yhcR.
  Xanthosine <=> Xanthine. Xanthosine + Orthophosphate <=> Xanthine + alpha-D-Ribose 1-phosphate (R02297, EC 2.4.2.1). Catalysed by purine-nucleoside phosphorylase: punA.
  Allantoate => (S)-Ureidoglycine. Allantoate + H2O <=> (S)-Ureidoglycine + Ammonia + CO2 (R02423, EC 3.5.3.9). Catalysed by allantoate deiminase: amaB_1 (LuPra_02261).
  (S)-Ureidoglycine => (S)-Ureidoglycolate. (S)-Ureidoglycine + H2O <=> (S)-Ureidoglycolate + Ammonia (R05554, EC 3.5.3.26). Catalysed by (S)-ureidoglycine aminohydrolase: LuPra_02259.
  (S)-Ureidoglycolate <=> Ammonia + CO2 + Glyoxylate. (S)-Ureidoglycolate + H2O <=> Glyoxylate + 2 Ammonia + CO2 (R00469, EC 3.5.1.116). Catalysed by ureidoglycolate amidohydrolase: LuPra_02258.
  ADP => P1,P4-Bis(5'-adenosyl)tetraphosphate. ADP + ATP <=> Orthophosphate + P1,P4-Bis(5'-adenosyl)tetraphosphate (R00126, EC 2.7.7.53). Catalysed by ATP adenylyltransferase: LuPra_04510.
  ATP => AMP. ATP + H2O <=> AMP + Diphosphate (R00087, EC 3.6.1.9). Catalysed by nucleoside triphosphate diphosphatase: mazG (LuPra_04381).
  ATP => 3',5'-Cyclic AMP. ATP <=> 3',5'-Cyclic AMP + Diphosphate (R00089, EC 4.6.1.1). Catalysed by adenylate cyclase: hilA_1 (LuPra_00042), cyaB (LuPra_00828), cyaA (LuPra_05960); adenylate cyclase, class 2: LuPra_04797.
  3',5'-Cyclic AMP => AMP. 3',5'-Cyclic AMP + H2O <=> AMP (R00191, EC 3.1.4.53). Catalysed by 3',5'-cyclic-AMP phosphodiesterase: cpdA (LuPra_04336).
  Guanine => GMP. GMP + Diphosphate <=> Guanine + 5-Phospho-alpha-D-ribose 1-diphosphate (R01229, EC 2.4.2.8). Catalysed by hypoxanthine phosphoribosyltransferase: hpt.
  dGTP => dGMP. dGTP + H2O <=> dGMP + Diphosphate (R01855, EC 3.6.1.-). Catalysed by XTP/dITP diphosphohydrolase: LuPra_01978.
  dGMP <=> Deoxyguanosine. dGMP + H2O <=> Deoxyguanosine + Orthophosphate (R01968, EC 3.1.3.5). Catalysed by 5'/3'-nucleotidase: surE; 5'-nucleotidase / UDP-sugar diphosphatase: yhcR.
  dGMP <=> dGDP. ATP + dGMP <=> ADP + dGDP (R02090, EC 2.7.4.8). Catalysed by guanylate kinase: gmk.
  N6-Succino-2-amino-2'-deoxyadenylate => dZMP. N6-Succino-2-amino-2'-deoxyadenylate <=> dZMP + Fumarate (R12851, EC 4.3.2.2). Catalysed by adenylosuccinate lyase: purB.
  dZMP => dZDP. dZMP + ATP <=> dZDP + ADP (R12852, EC 2.7.4.8). Catalysed by guanylate kinase: gmk.
  dZDP => dZTP. dZDP + ATP <=> dZTP + ADP (R12853, EC 2.7.4.6). Catalysed by nucleoside-diphosphate kinase: ndk.
  Deoxyguanosine <=> Guanine. Deoxyguanosine + Orthophosphate <=> Guanine + 2-Deoxy-D-ribose 1-phosphate (R01969, EC 2.4.2.1). Catalysed by purine-nucleoside phosphorylase: punA.
  dGTP => Deoxyguanosine. dGTP + H2O <=> Deoxyguanosine + Triphosphate (R01856, EC 3.1.5.1). Catalysed by dGTPase: dgt (LuPra_04431).
  GTP => GMP. GTP + H2O <=> GMP + Diphosphate (R00426, EC 3.6.1.9). Catalysed by nucleoside triphosphate diphosphatase: mazG.
  GTP => Guanosine 3'-diphosphate 5'-triphosphate. ATP + GTP <=> AMP + Guanosine 3'-diphosphate 5'-triphosphate (R00429, EC 2.7.6.5). Catalysed by GTP diphosphokinase / guanosine-3',5'-bis(diphosphate) 3'-diphosphatase: relA_2 (LuPra_05832).
  Guanosine 3'-diphosphate 5'-triphosphate <=> Guanosine 3',5'-bis(diphosphate). Guanosine 3'-diphosphate 5'-triphosphate + H2O <=> Guanosine 3',5'-bis(diphosphate) + Orthophosphate (R03409, EC 3.6.1.11, 3.6.1.40). Catalysed by exopolyphosphatase / guanosine-5'-triphosphate,3'-diphosphate pyrophosphatase: gppA (LuPra_02613).
  Guanosine 3',5'-bis(diphosphate) <=> GDP. Guanosine 3',5'-bis(diphosphate) + H2O <=> GDP + Diphosphate (R00336, EC 3.1.7.2). Catalysed by GTP diphosphokinase / guanosine-3',5'-bis(diphosphate) 3'-diphosphatase: relA_2.
  GTP => 3',5'-Cyclic GMP. GTP <=> 3',5'-Cyclic GMP + Diphosphate (R00434, EC 4.6.1.1). Catalysed by adenylate cyclase: hilA_1, cyaB, cyaA; adenylate cyclase, class 2: LuPra_04797.
  IDP <=> ITP. ATP + IDP <=> ADP + ITP (R00722, EC 2.7.4.6). Catalysed by nucleoside-diphosphate kinase: ndk.
  ITP => IMP. ITP + H2O <=> IMP + Diphosphate (R00720, EC 3.6.1.66). Catalysed by XTP/dITP diphosphohydrolase: LuPra_01978; nucleoside triphosphate diphosphatase: mazG.
  ADP-ribose => D-Ribose 5-phosphate. ADP-ribose + H2O <=> AMP + D-Ribose 5-phosphate (R01054, EC 3.6.1.13, 3.6.1.-). Catalysed by ADP-ribose diphosphatase: nudF (LuPra_05826).
  alpha-D-Ribose 1-phosphate <=> D-Ribose 5-phosphate (R01057, EC 5.4.2.7). Catalysed by phosphopentomutase: deoB (LuPra_04432).
  XTP => Xanthosine 5'-phosphate. XTP + H2O <=> Xanthosine 5'-phosphate + Diphosphate (R02720, EC 3.6.1.66). Catalysed by XTP/dITP diphosphohydrolase: LuPra_01978.
  dIDP <=> dITP. ATP + dIDP <=> ADP + dITP (R03530, EC 2.7.4.6). Catalysed by nucleoside-diphosphate kinase: ndk.
  dITP => 2'-Deoxyinosine 5'-phosphate. dITP + H2O <=> 2'-Deoxyinosine 5'-phosphate + Diphosphate (R03531, EC 3.6.1.66). Catalysed by XTP/dITP diphosphohydrolase: LuPra_01978.
  2',3'-Cyclic AMP => 3'-AMP. 2',3'-Cyclic AMP + H2O <=> 3'-AMP (R03537, EC 3.1.4.16). Catalysed by 2',3'-cyclic-nucleotide 2'-phosphodiesterase: LuPra_02867.
  3'-AMP => Adenosine. 3'-AMP + H2O <=> Adenosine + Orthophosphate (R01562, EC 3.1.3.6). Catalysed by 5'/3'-nucleotidase: surE.
  2',3'-Cyclic GMP => Guanosine 3'-phosphate. 2',3'-Cyclic GMP + H2O <=> Guanosine 3'-phosphate (R05135, EC 3.1.4.16). Catalysed by 2',3'-cyclic-nucleotide 2'-phosphodiesterase: LuPra_02867.
  Guanosine 3'-phosphate => Guanosine. Guanosine 3'-phosphate + H2O <=> Guanosine + Orthophosphate (R02148, EC 3.1.3.6). Catalysed by 5'/3'-nucleotidase: surE.
  Sulfate => Adenylyl sulfate. ATP + Sulfate <=> Diphosphate + Adenylyl sulfate (R00529, EC 2.7.7.4). Catalysed by sulfate adenylyltransferase subunit 1: cysNC (LuPra_02145); sulfate adenylyltransferase subunit 2: cysD (LuPra_02146).
  Adenylyl sulfate => P1,P4-Bis(5'-adenosyl)tetraphosphate. Adenylyl sulfate + ATP <=> Sulfate + P1,P4-Bis(5'-adenosyl)tetraphosphate (R01618, EC 2.7.7.53). Catalysed by ATP adenylyltransferase: LuPra_04510.

Modules complete in this genome:
  De novo purine biosynthesis, PRPP + glutamine => IMP (M00048)
  Adenine ribonucleotide biosynthesis, IMP => ADP,ATP (M00049)
  Guanine ribonucleotide biosynthesis, IMP => GDP,GTP (M00050)
  PRPP biosynthesis, ribose-5P => PRPP (M00005)
  Adenine ribonucleotide degradation, AMP => Urate (M00958)
